A KEGG organism pathway
Organism: Alkalimarinus sediminis (Prokaryotes > Bacteria > other Gammaproteobacteria > Alkalimarinus)
Projected from a reference pathway through KEGG orthologs, so not all of it need apply to this organism.

## Reaction sequence 1 (genes listed for only part of it)
1) D-Erythrose 4-phosphate <=> 4-Phospho-D-erythronate. D-Erythrose 4-phosphate + NAD+ + H2O <=> 4-Phospho-D-erythronate + NADH + H+ (R01825, EC 1.2.1.72). Catalysed by D-erythrose 4-phosphate dehydrogenase: gap (NNL22_11675).
2) 4-Phospho-D-erythronate <=> 2-Oxo-3-hydroxy-4-phosphobutanoate. 4-Phospho-D-erythronate + NAD+ <=> 2-Oxo-3-hydroxy-4-phosphobutanoate + NADH + H+ (R04210, EC 1.1.1.290). Catalysed by erythronate-4-phosphate dehydrogenase: pdxB (NNL22_07475).
3) 2-Oxo-3-hydroxy-4-phosphobutanoate <=> O-Phospho-4-hydroxy-L-threonine. O-Phospho-4-hydroxy-L-threonine + 2-Oxoglutarate <=> 2-Oxo-3-hydroxy-4-phosphobutanoate + L-Glutamate (R05085, EC 2.6.1.52). Catalysed by phosphoserine aminotransferase: NNL22_00910, serC (NNL22_08850).
4) O-Phospho-4-hydroxy-L-threonine => 2-Amino-3-oxo-4-phosphonooxybutyrate. O-Phospho-4-hydroxy-L-threonine + NAD+ <=> 2-Amino-3-oxo-4-phosphonooxybutyrate + NADH + H+ (R05681, EC 1.1.1.262). Catalysed by 4-hydroxythreonine-4-phosphate dehydrogenase: pdxA (NNL22_15430).
5) 2-Amino-3-oxo-4-phosphonooxybutyrate => 3-Amino-2-oxopropyl phosphate. 2-Amino-3-oxo-4-phosphonooxybutyrate <=> 3-Amino-2-oxopropyl phosphate + CO2 (R07406, EC 1.1.1.262). Catalysed by 4-hydroxythreonine-4-phosphate dehydrogenase: pdxA.
6) 3-Amino-2-oxopropyl phosphate => Pyridoxine phosphate. 3-Amino-2-oxopropyl phosphate + 1-Deoxy-D-xylulose 5-phosphate <=> Pyridoxine phosphate + Orthophosphate + 2 H2O (R05838, EC 2.6.99.2). Catalysed by pyridoxine 5-phosphate synthase: pdxJ (NNL22_10645).
7) Pyridoxine phosphate => Pyridoxal phosphate. Reaction R00278. No gene is listed for this step.

## Further reactions
* O-Phospho-4-hydroxy-L-threonine => 4-Hydroxy-L-threonine. O-Phospho-4-hydroxy-L-threonine + H2O <=> 4-Hydroxy-L-threonine + Orthophosphate (R05086, EC 4.2.3.1). Catalysed by threonine synthase: thrC (NNL22_10760).

Name of this pathway: Vitamin B6 metabolism - Alkalimarinus sediminis
KEGG pathway asem00750
Class: Metabolism > Metabolism of cofactors and vitamins
